# ADP-L-glycero-beta-D-manno-heptose Biosynthesis (SMP0489166)

Organism: Providencia rustigianii DSM 4541
Category: Metabolite Pathway / Metabolic
Propagated by homology from SMP0002107

## Description
ADP-L-glycero-β-D-manno-heptose is a precursor for the inner core lipopolysaccharide (LPS), which is the outer membrane of Gram-negative bacteria. LPS is consisted of lipid A, a core oligosaccharide, and an O-specific polysaccharide (O antigen). This biosynthesis pathway starts with catalyzation of D-sedoheptulose 7-phosphate that produced from pentose phosphate pathway to form D-glycero-D-manno-heptose 7-phosphate by lysophospholipid acyltransferase. D-glycero-D-manno-heptose 7-phosphate later undergoes catalyze to form D-glycero-β-D-manno-heptose 1,7-bisphosphate by fused heptose 7-phosphate kinase (also known as heptose 1-phosphate adenyltransferase) that powered by ATP. D-glycero-β-D-manno-heptose 1,7-bisphosphate will go through hydrolysis by D,D-heptose 1,7-bisphosphate phosphatase to form D-glycero-β-D-manno-heptose 1-phosphate and a phosphate. D-glycero-β-D-manno-heptose 1-phosphate will form ADP-D-Glycero-D-manno-heptose and diphosphate, and eventually ADP-D-Glycero-D-manno-heptose will be biotransformed to ADP-L-glycero-β-D-manno-heptose as the end product of this pathway by ADP-L-glycero-D-mannoheptose-6-epimerase.

## Reactions among these elements
1. D-glycero-β-D-manno-heptose 1,7-bisphosphate + Water => D-glycero-β-D-manno-heptose 1-phosphate + Phosphate; catalysed by D,D-heptose 1,7-bisphosphate phosphatase

## Proteins
1-acyl-sn-glycerol-3-phosphate acyltransferase; Ribokinase; D,D-heptose 1,7-bisphosphate phosphatase

## Genes in the diagram
PROVRUST_06052, rbsK, PROVRUST_05969, PROVRUST_08175

## Compounds and other labels in the diagram
Adenosine diphosphate; Adenosine triphosphate; ADP-D-Glycero-D-manno-heptose; ADP-L-glycero-β-D-manno-heptose; D-glycero-D-manno-heptose 7-phosphate; D-glycero-β-D-manno-heptose 1,7-bisphosphate; D-glycero-β-D-manno-heptose 1-phosphate; D-Sedoheptulose 7-phosphate; diphosphate; Hydrogen Ion; Lipopolysaccharide; NAD; Phosphate; Protein; Water